Fructose and mannose metabolism - Moritella marina
KEGG pathway mmaa00051
Organism: Moritella marina (Prokaryotes > Bacteria > other Gammaproteobacteria > Moritella)
Derived from the reference map by orthology, which does not show that the pathway is active here.
Only part of this genome's gene assignments is listed here.
Class: Metabolism > Carbohydrate metabolism

## Reactions
D-Fructose 6-phosphate => D-Fructose 1,6-bisphosphate. ATP + D-Fructose 6-phosphate <=> ADP + D-Fructose 1,6-bisphosphate (R00756, EC 2.7.1.11). Catalysed by 6-phosphofructokinase 1: pfkA (FR932_09815).
D-Fructose 1,6-bisphosphate => D-Fructose 6-phosphate. D-Fructose 1,6-bisphosphate + H2O <=> D-Fructose 6-phosphate + Orthophosphate (R00762, EC 3.1.3.11). Catalysed by fructose-1,6-bisphosphatase II: glpX (FR932_16630); fructose-1,6-bisphosphatase I: FR932_11175.
D-Fructose 1,6-bisphosphate <=> D-Glyceraldehyde 3-phosphate. D-Fructose 1,6-bisphosphate <=> Glycerone phosphate + D-Glyceraldehyde 3-phosphate (R01068, EC 4.1.2.13). Catalysed by fructose-bisphosphate aldolase, class II: fbaA (FR932_13635).
D-Glyceraldehyde 3-phosphate <=> Glycerone phosphate (R01015, EC 5.3.1.1). Catalysed by triosephosphate isomerase (TIM): FR932_09810.
D-Fructose 1-phosphate <=> Glycerone phosphate + D-Glyceraldehyde (R02568, EC 4.1.2.13). Catalysed by fructose-bisphosphate aldolase, class II: fbaA.
D-Fructose 1-phosphate => D-Fructose 1,6-bisphosphate. ATP + D-Fructose 1-phosphate <=> ADP + D-Fructose 1,6-bisphosphate (R13203, EC 2.7.1.56). Catalysed by 1-phosphofructokinase: pfkB (FR932_03015).
D-Fructose => D-Fructose 1-phosphate. Protein N(pi)-phospho-L-histidine + D-Fructose <=> Protein histidine + D-Fructose 1-phosphate (R03232, EC 2.7.1.202). Catalysed by fructose PTS system EIIBC or EIIC component: fruA (FR932_03020).
D-Allose 6-phosphate <=> D-Allulose 6-phosphate (R09030, EC 5.3.1.6). Catalysed by ribose 5-phosphate isomerase B: rpiB (FR932_08805).
